eugenol and isoeugenol biosynthesis

Organism: Oryza meridionalis
Source: OmeridionalisCyc enzyme list, placed on PMN pathways by enzyme name (computationally predicted pathway/genome database)

Reactions in order:
1. coniferyl alcohol + acetyl-CoA => coniferyl acetate + coenzyme A (EC 2.3.1.224; RXN-9244)
   enzyme: coniferyl alcohol acetyltransferase, encoded by OMERI06G03940, OMERI06G03960, OMERI02G13780, OMERI07G07080, OMERI01G10170, OMERI01G10180, OMERI01G10190, OMERI04G20430
2. coniferyl acetate + NADPH => isoeugenol + acetate + NADP+ (EC 1.1.1.319; RXN-9246)
   no enzyme is linked to this step in the database
3. coniferyl acetate + NADPH => eugenol + acetate + NADP+ (EC 1.1.1.318; RXN-9245)
   enzyme: eugenol synthase, encoded by OMERI06G16340, OMERI06G16360
   enzyme: Eugenol synthase, encoded by OMERI01G08750, OMERI01G08780
   follows step 1

Genes (12): OMERI06G03940, OMERI06G03960, OMERI02G13780, OMERI07G07080, OMERI01G10170, OMERI01G10180, OMERI01G10190, OMERI04G20430, OMERI06G16340, OMERI06G16360, OMERI01G08750, OMERI01G08780

Identifier: PWY-5859
Pathway class: Cinnamate Biosynthesis
Linked pathways: coniferyl alcohol -> phenylpropanoid biosynthesis
Evidence in the reference record: computational

Summary (from the reference record of this pathway):
Eugenol and isoeugenol are scent volatiles of the phenylpropene type that plants emit as attractants and in defense. The phenylpropenes have a phenyl ring with a propenyl side chain derived from coumaryl, coniferyl and sinapyl alcohol which precursors of the lignin biosynthetic pathway [PMID 17912370]. Eugenol has been in the forefront of the spice trade since ancient times, the food-preserving and analgesic properties of eugenol-rich clove has led discoveries of new nations and trade routes. The characteristic scent of basil plant is due to the volatile eugenol, produced by the enzyme eugenol synthase [PMID 17912370]. The antimicrobial properties of neutrophils are shown to be inhibited by eugenol [PMID 18215676]. Different plants emit them in combinations of varying amounts which imparts the distinctive aromas of flowers, in Clarkia the flowers emit an equal mixture of eugenol and isogenol giving them strong scents [PMID 18208524] and in Petunia the flowers emit more isoeugenol and small amounts of eugenol having odor similar to freshly cut herbs. The emission of these scent volatiles are diurnal in Petunia, the maximum being at midnight [PMID 17241449].
